# Cell cycle organisation > cytokinesis > phragmoplast disassembly > NACK-PQR signalling pathway > MAP-kinase (NRK/MPK)

Organism: Salvia bowleyana
Source: MapMan bin assignment (PLAZA 5.0)

Genes assigned to this bin (6):
- SalBow5G1693
- SalBow3G1324
- SalBow6G7010
- SalBow8G4377
- SalBow6G3733
- SalBow3G4117

Identifier: 13.4.4.1.4
Parent bin: Cell cycle organisation > cytokinesis > phragmoplast disassembly > NACK-PQR signalling pathway
